L-proline biosynthesis in Lusitaniella coriacea LEGE 07157

Class: Amino-acid biosynthesis. Proteins placed by automatic annotation (unreviewed entries).

Sub-pathway: L-glutamate 5-semialdehyde from L-glutamate
Step 1 of 2: glutamate 5-kinase (EC 2.7.2.11). Genes: proB (IQ249_14110, A0A8J7DXG3)
  L-glutamate + ATP = L-glutamyl 5-phosphate + ADP [RHEA:14877]
Step 2 of 2: glutamate-5-semialdehyde dehydrogenase (EC 1.2.1.41). Genes: proA (IQ249_02915, A0A8J7B0E7), proA (IQ249_09385, A0A8J7DVX8)
  L-glutamate 5-semialdehyde + phosphate + NADP(+) = L-glutamyl 5-phosphate + NADPH + H(+) [RHEA:19541]

Sub-pathway: L-proline from L-glutamate 5-semialdehyde
Step 1 of 1: pyrroline-5-carboxylate reductase (EC 1.5.1.2). Genes: proC (IQ249_01655, A0A8J7DTZ4)
  L-proline + NAD(+) = (S)-1-pyrroline-5-carboxylate + NADH + 2 H(+) [RHEA:14105]
  L-proline + NADP(+) = (S)-1-pyrroline-5-carboxylate + NADPH + 2 H(+) [RHEA:14109]
